LPS core biosynthesis in Pseudoxanthomonas indica

Class: Bacterial outer membrane biogenesis. Proteins placed by automatic annotation (unreviewed entries).

Member: lipid IVA 3-deoxy-D-manno-octulosonic acid transferase (EC 2.4.99.12). Genes: SAMN06296058_1347 (A0A1T5K3Y3)
  lipid IVA (E. coli) + CMP-3-deoxy-beta-D-manno-octulosonate = alpha-Kdo-(2->6)-lipid IVA (E. coli) + CMP + H(+) [RHEA:28066]
Member: 3-deoxy-D-manno-octulosonic acid kinase (EC 2.7.1.166). Genes: kdkA (SAMN06296058_3055, A0A1T5LUL8)
  an alpha-Kdo-(2->6)-lipid IVA + ATP = a 4-O-phospho-alpha-Kdo-(2->6)-lipid IVA + ADP + H(+) [RHEA:74271]
